Organism: Mus musculus (translated from human by orthology)

Regulation collected from pathway and interaction resources:
- Erbin (Erbin) acts on [this gene product] [ELM, HPRD, PDZBase; PMID 10896674, 11729199, 11821434, 22889411, 24550280]
- Abl1 (Tyrosine-protein kinase ABL1) acts on [this gene product] [HPRD, PhosphoPoint, REACH; PMID 11891774, 24412473]
- Cdk5 (Cyclin-dependent kinase 5) activates [this gene product] [REACH, SIGNOR; PMID 28603076, 20573893]
- Fyn (Tyrosine-protein kinase Fyn) acts on [this gene product] [HPRD, PhosphoPoint, SPIKE; PMID 12835311, 16713569]
- Gsk3b (Glycogen synthase kinase-3 beta) inhibits [this gene product] [NetworKIN, SIGNOR, iPTMnet; PMID 17570479, 20623542]
- Akt1 (RAC-alpha serine/threonine-protein kinase) acts on [this gene product] [InnateDB, iPTMnet; PMID 17993462]
- Atm (Serine-protein kinase ATM) acts on [this gene product] [SPIKE; PMID 17525332]
- Lck (Proto-oncogene tyrosine-protein kinase LCK) acts on [this gene product] [HPRD, PhosphoPoint; PMID 12835311]
- Magi2 (Membrane-associated guanylate kinase, WW and PDZ domain-containing protein 2) acts on [this gene product] [HPRD, PDZBase; PMID 10080919]
- Src (Proto-oncogene tyrosine-protein kinase Src) activates [this gene product] [REACH, SIGNOR; PMID 24412473]
- E2f1 (Transcription factor E2F1) induces transcription of [this gene product] [ExTRI, NTNU.Curated, PAZAR, SIGNOR, TFactS, DoRothEA confidence A; PMID 18302937, 21106062]
- Ctnnb1 (Catenin beta-1) induces transcription of [this gene product] [TFactS; PMID 12782598]
- E2f4 (Transcription factor E2F4) regulates transcription of [this gene product] [HTRIdb; PMID 17531812]
- Esr1 (Estrogen receptor) regulates transcription of [this gene product] [HTRIdb, PAZAR, ReMap, DoRothEA confidence B; PMID 18414489]
- Hes1 (Transcription factor HES-1) represses transcription of [this gene product] [ExTRI, SIGNOR, TFactS, DoRothEA confidence D; PMID 21106062]
- Pax6 (Paired box protein Pax-6) induces transcription of [this gene product] [ExTRI, SIGNOR, TFe, DoRothEA confidence A; PMID 16973151]
- Binding partners, no direction known: Dlg1 [HINT, IntAct; PMID 24550280, 30126976]; Pdzd2 [HPRD, Lit-BM-17; PMID 10896674]; Psen1 [DIP, HINT, HPRD, Lit-BM-17, MPPI; PMID 10208590, 10037471, 9223106]; Psen2 [HPRD, MPPI; PMID 10037471]

Target: Ctnnd2
Identifier: A0A2I3BQV6